Lipoprotein biosynthesis (signal peptide cleavage) in Micromonospora chaiyaphumensis

Class: Protein modification. Proteins placed by automatic annotation (unreviewed entries).

Other members. Genes: lspA (GA0070214_109122, A0A1C4YP72)
